Organism: Paraglaciecola arctica BSs20135. Proteins placed by automatic annotation (unreviewed entries).

Sub-pathway: CO(2) and NH(3) from urea (urease route)
Step 1 of 1: urease (EC 3.5.1.5). Genes: ureA (GARC_1015, K6Y231), ureB (GARC_1016, K6YIK5), ureC (GARC_1017, K6YMY0)
  urea + 2 H2O + H(+) = hydrogencarbonate + 2 NH4(+) [RHEA:20557]

Pathway: urea degradation (nitrogen metabolism) in Paraglaciecola arctica BSs20135.
